A KEGG organism pathway
Organism: Phyllobacterium sp. 628 (Prokaryotes > Bacteria > Alphaproteobacteria > Phyllobacterium)
Genes are placed on KEGG's reference pathway by orthology. The organism may not use every step.

[Interactions and regulation (reference wiring, genes placed by orthology)]
dnaA induces expression of HB779_08040 [gcrA] and HB779_11835 [dnaB].
HB779_08040 [gcrA] induces expression of HB779_11245 [pleC]/HB779_17175 [pleC].
HB779_08040 [gcrA] represses expression of HB779_11835 [dnaB].
HB779_11245 [pleC]/HB779_17175 [pleC] activates HB779_12950 [pleD] by phosphorylation.
HB779_16860 [cckA] activates HB779_19690 [chpT] by phosphorylation.
lon inhibits HB779_10155 [ccrM].

[Genes]
lon (HB779_12720): endopeptidase La [K01338; EC 3.4.21.53]
HB779_12710: ATP-dependent Clp protease proteolytic subunit [K01358; EC 3.4.21.92]
HB779_15465: ATP-dependent Clp protease proteolytic subunit [K01358; EC 3.4.21.92]
dnaA (HB779_07535): chromosomal replication initiator protein [K02313]
HB779_11835: replicative DNA helicase [K02314; EC 5.6.2.3]
HB779_12950: PleD family two-component system response regulator [K02488; EC 2.7.7.65]
murG (HB779_18455): undecaprenyldiphospho-muramoylpentapeptide beta-N-acetylglucosaminyltransferase [K02563; EC 2.4.1.227]
ftsZ (HB779_18425): cell division protein FtsZ [K03531]
clpX (HB779_12715): ATP-dependent Clp protease ATP-binding subunit ClpX [K03544]
ftsW (HB779_18460): peptidoglycan glycosyltransferase [K03588; EC 2.4.99.28]
ftsA (HB779_18430): cell division protein FtsA [K03590]
HB779_17210: TIGR02281 family clan AA aspartic protease [K06985]
HB779_11245: PAS domain-containing protein [K07716; EC 2.7.13.3]
HB779_17175: HAMP domain-containing histidine kinase [K07716; EC 2.7.13.3]
rseP (HB779_13330): regulator of sigma E protease [K11749; EC 3.4.24.-]
HB779_10155: site-specific DNA-methyltransferase [K13581; EC 2.1.1.72]
HB779_08040: GcrA cell cycle regulator [K13583]
HB779_16860: response regulator [K13587; EC 2.7.13.3]
HB779_19690: histidine phosphotransferase [K13588]

The pathway described above: Cell cycle - Caulobacter - Phyllobacterium sp. 628
KEGG pathway phyl04112
Class: Cellular Processes > Cell growth and death
